Pathway: Oxidative phosphorylation - Salipiger abyssi
KEGG pathway paby00190
Organism: Salipiger abyssi (Prokaryotes > Bacteria > Alphaproteobacteria > Salipiger)
Genes are placed on KEGG's reference pathway by orthology. The organism may not use every step.
Class: Metabolism > Energy metabolism

Genes:
  Ga0080574_TMP4571: NADH dehydrogenase subunit
  Ga0080574_TMP4570: NADH dehydrogenase subunit
  Ga0080574_TMP4569: NADH dehydrogenase subunit

Modules complete in this genome:
  Cytochrome c oxidase, cbb3-type (M00156)
  Cytochrome bd ubiquinol oxidase (M00153)
  NADH:quinone oxidoreductase, prokaryotes (M00144)
  Succinate dehydrogenase, prokaryotes (M00149)
  Cytochrome bc1 complex respiratory unit (M00151)
  Cytochrome c oxidase, prokaryotes (M00155)
  Cytochrome o ubiquinol oxidase (M00417)
  F-type ATPase, prokaryotes and chloroplasts (M00157)
